# Oxidative phosphorylation - Mesomycoplasma flocculare
KEGG pathway mfq00190
Organism: Mesomycoplasma flocculare (Prokaryotes > Bacteria > Mycoplasmatota > Mesomycoplasma)
Genes are placed on KEGG's reference pathway by orthology. The organism may not use every step.
Class: Metabolism > Energy metabolism

## Reactions
* Ubiquinone + NADH + H+ => Ubiquinol + NAD+. Ubiquinone + NADH + H+ + 4 H+ <=> Ubiquinol + NAD+ + 4 H+ (R11945, EC 7.1.1.2). Catalysed by NADH-quinone oxidoreductase subunit J: MYF_01815.

## Other genes on the map
* ppa (MYF_02900): inorganic pyrophosphatase [K01507; EC 3.6.1.1]
* atpB (MYF_00205): F-type H+-transporting ATPase subunit a [K02108]
* atpF (MYF_00215): F-type H+-transporting ATPase subunit b [K02109]
* atpE (MYF_00210): F-type H+-transporting ATPase subunit c [K02110]
* atpA-1 (MYF_00225): F-type H+/Na+-transporting ATPase subunit alpha [K02111; EC 7.1.2.2, 7.2.2.1]
* atpA-2 (MYF_01040): F-type H+/Na+-transporting ATPase subunit alpha [K02111; EC 7.1.2.2, 7.2.2.1]
* atpA-3 (MYF_01095): F-type H+/Na+-transporting ATPase subunit alpha [K02111; EC 7.1.2.2, 7.2.2.1]
* atpD-1 (MYF_00235): F-type H+/Na+-transporting ATPase subunit beta [K02112; EC 7.1.2.2, 7.2.2.1]
* atpD-2 (MYF_01045): F-type H+/Na+-transporting ATPase subunit beta [K02112; EC 7.1.2.2, 7.2.2.1]
* atpD-3 (MYF_01100): F-type H+/Na+-transporting ATPase subunit beta [K02112; EC 7.1.2.2, 7.2.2.1]
* atpH (MYF_00220): F-type H+-transporting ATPase subunit delta [K02113]
* atpG (MYF_00230): F-type H+-transporting ATPase subunit gamma [K02115]
